TCA cycle in Actinomyces naeslundii FDAARGOS 1037

Genome GCF_016127855.1 (Actinomycetota); 11 of 16 orthologous groups present.

- GltA, Citrate synthase (COG0372; EC 2.3.3.16): I6H94_RS04105 (WP_100218995.1, 472 aa)
- AcnA, Aconitase A (COG1048; EC 4.2.1.3): I6H94_RS10125 (WP_003785540.1, 890 aa)
- IcdM, Isocitrate dehydrogenase (COG2838; EC 1.1.1.42): I6H94_RS03075 (WP_003785745.1, 758 aa)
- LeuB, Isocitrate dehydrogenase (COG0473; EC 1.1.1.42): I6H94_RS11765 (WP_003784770.1, 355 aa)
- SucA, 2-oxoglutarate dehydrogenase complex, dehydrogenase (E1) component (COG0567; EC 1.2.4.2): I6H94_RS03045 (WP_076071958.1, 1282 aa)
- SucD, Succinyl-CoA synthetase, alpha subunit (COG0074; EC 6.2.1.5): I6H94_RS02855 (WP_003782828.1, 313 aa)
- SucC, Succinyl-CoA synthetase, beta subunit (COG0045; EC 6.2.1.5): I6H94_RS02860 (WP_003782821.1, 401 aa)
- SdhA, Succinate dehydrogenase, flavoprotein subunit (COG1053; EC 1.3.5.1): I6H94_RS04060 (WP_003779496.1, 653 aa), I6H94_RS12875 (WP_003785195.1, 666 aa)
- SdhB/FrdB, Succinate dehydrogenase, Fe-S protein subunit (COG0479; EC 1.3.5.1): I6H94_RS04065 (WP_003779503.1, 251 aa), I6H94_RS12870 (WP_003785183.1, 256 aa)
- FumC, Fumarase hydratase, class II (COG0114; EC 4.2.1.2): I6H94_RS11960 (WP_043539255.1, 478 aa)
- Mdh, Malate dehydrogenase (COG0039; EC 1.1.1.37): I6H94_RS02815 (WP_076067737.1, 328 aa), I6H94_RS11145 (WP_003783428.1, 333 aa)
Not found in this genome: AcnB (COG1049), Icd (COG0538), TtdA (COG1951), FumA (COG1838), AllD (COG2055)
